Organism: Microbacterium paludicola. Proteins placed by automatic annotation (unreviewed entries).

Member: trehalose-phosphatase (EC 3.1.3.12). Genes: otsB (E4U02_04115, A0A4Y9FZZ1)
  alpha,alpha-trehalose 6-phosphate + H2O = alpha,alpha-trehalose + phosphate [RHEA:23420]
Other members. Genes: treZ (E4U02_00825, A0A4Y9FZM4)

Pathway: trehalose biosynthesis (glycan biosynthesis) in Microbacterium paludicola.
